Protein biosynthesis > aminoacyl-tRNA synthetase activities > phenylalanine-tRNA ligase
Eragrostis curvula, MapMan bin assignment (PLAZA 5.0)

Identifier: 17.2.15
Parent bin: Protein biosynthesis > aminoacyl-tRNA synthetase activities

Genes assigned to this bin (1):
- EJB05_01325
